Organism: Allochromatium warmingii. Proteins placed by automatic annotation (unreviewed entries).

Sub-pathway: menaquinol from 1,4-dihydroxy-2-naphthoate
Step 1 of 2: 1,4-dihydroxy-2-naphthoate polyprenyltransferase (EC 2.5.1.74). Genes: menA (SAMN05421644_12915, A0A1H3H2I4)
  an all-trans-polyprenyl diphosphate + 1,4-dihydroxy-2-naphthoate + H(+) = a 2-demethylmenaquinol + CO2 + diphosphate [RHEA:26478]
Step 2 of 2: demethylmenaquinone methyltransferase (EC 2.1.1.163); 2-methoxy-6-polyprenyl-1,4-benzoquinol methylase (EC 2.1.1.201). Genes: ubiE (SAMN05421644_10227, A0A1H3B4H0)
  a 2-demethylmenaquinol + S-adenosyl-L-methionine = a menaquinol + S-adenosyl-L-homocysteine + H(+) [RHEA:42640]
  a 2-methoxy-6-(all-trans-polyprenyl)benzene-1,4-diol + S-adenosyl-L-methionine = a 5-methoxy-2-methyl-3-(all-trans-polyprenyl)benzene-1,4-diol + S-adenosyl-L-homocysteine + H(+) [RHEA:28286]

Not placed at a step:
Member: o-succinylbenzoate synthase (EC 4.2.1.113). Genes: menC (SAMN05421644_12916, A0A1H3H4W4)
  (1R,6R)-6-hydroxy-2-succinyl-cyclohexa-2,4-diene-1-carboxylate = 2-succinylbenzoate + H2O [RHEA:10196]
Member: 2-succinyl-5-enolpyruvyl-6-hydroxy-3-cyclohexene-1-carboxylic-acid synthase (EC 2.2.1.9). Genes: menD (SAMN05421644_11811, A0A1H3FDX2)
  isochorismate + 2-oxoglutarate + H(+) = 5-enolpyruvoyl-6-hydroxy-2-succinyl-cyclohex-3-ene-1-carboxylate + CO2 [RHEA:25593]
Member: 1,4-dihydroxy-2-naphthoyl-CoA synthase (EC 4.1.3.36). Genes: menB (SAMN05421644_12913, A0A1H3H3V0)
  2-succinylbenzoyl-CoA + H(+) = 1,4-dihydroxy-2-naphthoyl-CoA + H2O [RHEA:26562]

Pathway: menaquinone biosynthesis (quinol/quinone metabolism) in Allochromatium warmingii.
